One subsystem of EMBL GEMs Marinospirillum celere DSM 18438, a genome-scale metabolic model of Marinospirillum celere DSM 18438: 3 reactions and 2 genes.
The model file names no subsystems; reactions are grouped by the subsystem or pathway that their identifiers have in BiGG, VMH, KEGG or MetaCyc, so a group may be only a fragment of its pathway.

1. Dihydroneopterin aldolase
   Dihydroneopterin -> Glycolaldehyde + 2 Amino 4 hydroxy 6 hydroxymethyl 7 8 dihydropteridine  (cytosol)

2. Dihydropteroate synthase
   4-Aminobenzoate + 2 Amino 4 hydroxy 6 hydroxymethyl 7 8 dihydropteridine -> Dihydropteroate + H2O  (cytosol)
   Genes: WP_091963776.1

3. PABB, EC 2.6.1.85
   Chorismate + Ammonium -> 4-amino-4-deoxychorismate + H2O  (cytosol)
   Genes: WP_091961383.1

Genes: WP_091963776.1, WP_091961383.1

Subsystem: Folate biosynthesis